methylaspartate cycle in Pylaiella littoralis
Subsystem of phaeogem Pylaiella littoralis, a genome-scale metabolic model of Pylaiella littoralis. It holds 10 reactions and 26 genes.

1. L-Glutamate:NAD+ oxidoreductase (deaminating)
   H2O + L-glutamate + NAD+ ⇌ 2-oxoglutarate + ammonium + NADH + H+  (cytosol)
   Genes: (P_littoralis_Contig116_111_1) or (P_littoralis_Contig204_74_2)

2. IDH (ambiguous)
   D-threo-isocitrate + NADP+ ⇌ 2-oxoglutarate + CO2 + NADPH  (cytosol)
   Genes: P_littoralis_Contig180_101_2

3. (R)-2-Methyl-3-oxopropanoyl-CoA CoA-carbonylmutase
   (R)-methylmalonyl-CoA ⇌ succinyl-CoA  (cytosol)
   Genes: P_littoralis_Contig67_114_1

4. Succinate:CoA ligase (ADP-forming)
   succinate + CoA + ATP ⇌ ADP + phosphate + succinyl-CoA  (cytosol)
   Genes: (P_littoralis_Contig573_34_1) or (P_littoralis_Contig1074_11_1)

5. Propanoyl-CoA:carbon-dioxide ligase (ADP-forming)
   ATP + propanoyl-CoA + hydrogencarbonate ⇌ H+ + (S)-methylmalonyl-CoA + phosphate + ADP  (cytosol)
   Genes: (P_littoralis_Contig65_62_3) or (P_littoralis_Contig2_106_1) or (P_littoralis_Contig768_24_12) or (P_littoralis_Contig1529_4_1)

6. (S)-malyl-CoA hydrolase
   (S)-malyl-CoA + H2O → (S)-malate + CoA + H+  (cytosol)
   Genes: P_littoralis_Contig14_29_1

7. (S)-Malate hydro-lyase
   (S)-malate ⇌ fumarate + H2O  (cytosol)
   Genes: (P_littoralis_Contig923_16_5) or (P_littoralis_Contig11_9_2) or (P_littoralis_Contig750_8_1)

8. RXN-14971
   succinate + an electron-transfer quinone ⇌ an electron-transfer quinol + fumarate  (cytosol)
   Genes: (P_littoralis_Contig588_37_1) or (P_littoralis_Contig1204_7_1) or (P_littoralis_Contig980_15_1) or (P_littoralis_Contig35_190_1) or (P_littoralis_Contig137_25_1)

9. (S)-malate:NAD+ oxidoreductase
   (S)-malate + NAD+ ⇌ oxaloacetate + NADH + H+  (cytosol)
   Genes: (P_littoralis_Contig65_30_2) or (P_littoralis_Contig23_117_3) or (P_littoralis_Contig543_39_1) or (P_littoralis_Contig548_13_1) or (P_littoralis_Contig36_151_1) or (P_littoralis_Contig36_151_1 and P_littoralis_Contig543_39_1) or (P_littoralis_Contig543_28_2)

10. Citrate oxaloacetate-lyase ((pro-3S)-CH2COO- -> acetyl-CoA)
   acetyl-CoA + H2O + oxaloacetate → citrate + CoA + H+  (cytosol)
   Genes: P_littoralis_Contig67_42_1

Genes: P_littoralis_Contig67_42_1, P_littoralis_Contig923_16_5, P_littoralis_Contig11_9_2, P_littoralis_Contig750_8_1, P_littoralis_Contig116_111_1, P_littoralis_Contig204_74_2, P_littoralis_Contig180_101_2, P_littoralis_Contig65_30_2, P_littoralis_Contig23_117_3, P_littoralis_Contig543_39_1, P_littoralis_Contig548_13_1, P_littoralis_Contig36_151_1, P_littoralis_Contig543_28_2, P_littoralis_Contig67_114_1, P_littoralis_Contig65_62_3, P_littoralis_Contig2_106_1, P_littoralis_Contig768_24_12, P_littoralis_Contig1529_4_1, P_littoralis_Contig14_29_1, P_littoralis_Contig588_37_1, P_littoralis_Contig1204_7_1, P_littoralis_Contig980_15_1, P_littoralis_Contig35_190_1, P_littoralis_Contig137_25_1, P_littoralis_Contig573_34_1, P_littoralis_Contig1074_11_1